Glycine, serine and threonine metabolism - Planococcus halotolerans
KEGG pathway play00260
Organism: Planococcus halotolerans (Prokaryotes > Bacteria > Bacilli > Planococcus)
The steps and any description are KEGG's general ones. This genome's genes are matched to them by orthology.
Only part of this genome's gene assignments is listed here.
Class: Metabolism > Amino acid metabolism

Threonine biosynthesis, aspartate => homoserine => threonine (module M00018, complete in this genome):
1. L-Aspartate => 4-Phospho-L-aspartate. ATP + L-Aspartate <=> ADP + 4-Phospho-L-aspartate (R00480, EC 2.7.2.4). Catalysed by aspartate kinase: DNR44_008215, DNR44_013855.
2. 4-Phospho-L-aspartate => L-Aspartate 4-semialdehyde. L-Aspartate 4-semialdehyde + Orthophosphate + NADP+ <=> 4-Phospho-L-aspartate + NADPH + H+ (R02291, EC 1.2.1.11). Catalysed by aspartate-semialdehyde dehydrogenase: DNR44_010645.
3. L-Aspartate 4-semialdehyde <=> L-Homoserine. L-Homoserine + NAD+ <=> L-Aspartate 4-semialdehyde + NADH + H+ (R01773, EC 1.1.1.3). Catalysed by homoserine dehydrogenase: DNR44_008220. Alternatively: L-Homoserine + NADP+ <=> L-Aspartate 4-semialdehyde + NADPH + H+ (R01775, EC 1.1.1.3). Catalysed by homoserine dehydrogenase: DNR44_008220.
4. L-Homoserine => O-Phospho-L-homoserine. ATP + L-Homoserine <=> ADP + O-Phospho-L-homoserine (R01771, EC 2.7.1.39). Catalysed by homoserine kinase: DNR44_008230.
5. O-Phospho-L-homoserine => L-Threonine. O-Phospho-L-homoserine + H2O <=> L-Threonine + Orthophosphate (R01466, EC 4.2.3.1). Catalysed by threonine synthase: DNR44_008225.

Betaine biosynthesis, choline => betaine (module M00555, complete in this genome):
1. Choline => Betaine aldehyde. Choline + Acceptor <=> Betaine aldehyde + Reduced acceptor (R01025, EC 1.1.99.1). Catalysed by choline dehydrogenase: betA (DNR44_000430).
2. Betaine aldehyde => Betaine. Betaine aldehyde + NAD+ + H2O <=> Betaine + NADH + 2 H+ (R02565, EC 1.2.1.8). Catalysed by betaine-aldehyde dehydrogenase: betB (DNR44_000435). Alternatively: Betaine aldehyde + NADP+ + H2O <=> Betaine + NADPH + 2 H+ (R02566, EC 1.2.1.8). Catalysed by betaine-aldehyde dehydrogenase: betB.

Glycine cleavage system (module M00621, complete in this genome):
1. Glycine + Lipoylprotein <=> [Protein]-S8-aminomethyldihydrolipoyllysine + CO2 (R03425, EC 1.4.4.2). Catalysed by glycine cleavage system P protein (glycine dehydrogenase) subunit 1: DNR44_012855; glycine cleavage system P protein (glycine dehydrogenase) subunit 2: DNR44_012850.
2. [Protein]-S8-aminomethyldihydrolipoyllysine + Tetrahydrofolate <=> Dihydrolipoylprotein + 5,10-Methylenetetrahydrofolate + Ammonia (R04125, EC 2.1.2.10). Catalysed by glycine cleavage system T protein (aminomethyltransferase): gcvT (DNR44_012860).
3. Dihydrolipoylprotein => Lipoylprotein. Dihydrolipoylprotein + NAD+ <=> Lipoylprotein + NADH + H+ (R03815, EC 1.8.1.4). Catalysed by dihydrolipoyl dehydrogenase: lpdA (DNR44_009545), lpdA (DNR44_012720).
4. From the substrate of step 2: Glycine + Tetrahydrofolate => Ammonia + 5,10-Methylenetetrahydrofolate. Glycine + Tetrahydrofolate + NAD+ <=> 5,10-Methylenetetrahydrofolate + Ammonia + CO2 + NADH + H+ (R01221, EC 1.4.1.27). Catalysed by glycine cleavage system P protein (glycine dehydrogenase) subunit 1: DNR44_012855; glycine cleavage system P protein (glycine dehydrogenase) subunit 2: DNR44_012850; dihydrolipoyl dehydrogenase: lpdA; glycine cleavage system T protein (aminomethyltransferase): gcvT; glycine cleavage system H protein: gcvH (DNR44_014975).

Betaine degradation, bacteria, betaine => pyruvate (module M00975, partly present):
1. Betaine => N,N-Dimethylglycine. Reaction R13016.
2. N,N-Dimethylglycine => Sarcosine. Reaction R01564 or R01565 or R13028.
3. Sarcosine => Glycine. Sarcosine + H2O + Oxygen <=> Glycine + Formaldehyde + Hydrogen peroxide (R00610, EC 1.5.3.1). Catalysed by sarcosine oxidase: solA (DNR44_003905).
4. Glycine <=> L-Serine. 5,10-Methylenetetrahydrofolate + Glycine + H2O <=> Tetrahydrofolate + L-Serine (R00945, EC 2.1.2.1). Catalysed by glycine hydroxymethyltransferase: DNR44_007660.
5. L-Serine => Pyruvate. L-Serine <=> Pyruvate + Ammonia (R00220, EC 4.3.1.17, 4.3.1.19). Catalysed by L-serine dehydratase: sdaAB (DNR44_010385), sdaAA (DNR44_010390); threonine dehydratase: DNR44_003020.

Serine biosynthesis, glycerate-3P => serine (module M00020, partly present):
1. 3-Phospho-D-glycerate <=> 3-Phosphonooxypyruvate. 3-Phospho-D-glycerate + NAD+ <=> 3-Phosphonooxypyruvate + NADH + H+ (R01513, EC 1.1.1.95). Catalysed by D-3-phosphoglycerate dehydrogenase / 2-oxoglutarate reductase: DNR44_005415, DNR44_005630, DNR44_005690, DNR44_006840.
2. 3-Phosphonooxypyruvate <=> O-Phospho-L-serine. Reaction R04173.
3. O-Phospho-L-serine => L-Serine. O-Phospho-L-serine + H2O <=> L-Serine + Orthophosphate (R00582, EC 3.1.3.3). Catalysed by phosphoserine phosphatase: DNR44_006845.

Further reactions:
  L-Cystathionine <=> L-Cysteine. L-Cystathionine + H2O <=> L-Cysteine + Ammonia + 2-Oxobutanoate (R01001, EC 4.4.1.1). Catalysed by cystathionine gamma-lyase / homocysteine desulfhydrase: DNR44_007335.
  L-Threonine <=> Glycine. L-Threonine <=> Glycine + Acetaldehyde (R00751, EC 4.1.2.48). Catalysed by threonine aldolase: DNR44_008180.
  Glycine <=> L-2-Amino-3-oxobutanoic acid. Acetyl-CoA + Glycine <=> CoA + L-2-Amino-3-oxobutanoic acid (R00371, EC 2.3.1.29). Catalysed by glycine C-acetyltransferase: DNR44_007345.
  Glycine <=> L-Allothreonine. L-Allothreonine <=> Glycine + Acetaldehyde (R06171, EC 4.1.2.48). Catalysed by threonine aldolase: DNR44_008180.
  L-Threonine => 2-Oxobutanoate. L-Threonine <=> 2-Oxobutanoate + Ammonia (R00996, EC 4.3.1.19). Catalysed by threonine dehydratase: DNR44_003020.
  L-Serine <=> D-Serine (R00589, EC 5.1.1.10). Catalysed by amino-acid racemase: DNR44_005935.
  D-Serine <=> Pyruvate. D-Serine <=> Pyruvate + Ammonia (R00221, EC 4.3.1.18). Catalysed by D-serine dehydratase: DNR44_010275.
  L-Serine => Phosphatidylserine. CDP-diacylglycerol + L-Serine <=> CMP + Phosphatidylserine (R01800, EC 2.7.8.8). Catalysed by CDP-diacylglycerol---serine O-phosphatidyltransferase: pssA (DNR44_013250).
  L-Serine => L-Tryptophan. L-Serine + Indoleglycerol phosphate <=> L-Tryptophan + D-Glyceraldehyde 3-phosphate + H2O (R02722, EC 4.2.1.20). Catalysed by tryptophan synthase alpha chain: DNR44_001065; tryptophan synthase beta chain: trpB (DNR44_001070).
  D-Glycerate <=> Hydroxypyruvate. D-Glycerate + NAD+ <=> Hydroxypyruvate + NADH + H+ (R01388, EC 1.1.1.81). Catalysed by glyoxylate/hydroxypyruvate/2-ketogluconate reductase: DNR44_005705.
  D-Glycerate <=> Hydroxypyruvate. D-Glycerate + NADP+ <=> Hydroxypyruvate + NADPH + H+ (R01392, EC 1.1.1.79, 1.1.1.81). Catalysed by glyoxylate/hydroxypyruvate/2-ketogluconate reductase: DNR44_005705.
  D-Glycerate => 2-Phospho-D-glycerate. D-Glycerate + ATP <=> 2-Phospho-D-glycerate + ADP (R08572, EC 2.7.1.165). Catalysed by glycerate 2-kinase: DNR44_011875.
  2-Phospho-D-glycerate <=> 3-Phospho-D-glycerate (R01518, EC 5.4.2.11, 5.4.2.12). Catalysed by 2,3-bisphosphoglycerate-dependent phosphoglycerate mutase: DNR44_006710; 2,3-bisphosphoglycerate-independent phosphoglycerate mutase: DNR44_015075; 2,3-bisphosphoglycerate-dependent phosphoglycerate mutase: DNR44_004165.

Modules complete in this genome:
  Threonine biosynthesis, aspartate => homoserine => threonine (M00018)
  Betaine biosynthesis, choline => betaine (M00555)
  Glycine cleavage system (M00621)
